Organism: Photorhabdus khanii NC19. Proteins placed by automatic annotation (unreviewed entries).

Sub-pathway: iminoaspartate from L-aspartate (oxidase route)
Step 1 of 1: L-aspartate oxidase (EC 1.4.3.16). Genes: PTE_00613 (W3VBZ5)
  L-aspartate + O2 = iminosuccinate + H2O2 [RHEA:25876]

Sub-pathway: nicotinate D-ribonucleotide from nicotinate
Step 1 of 1: nicotinate phosphoribosyltransferase (EC 6.3.4.21). Genes: pncB (PTE_03382, W3V2L7)
  5-phospho-alpha-D-ribose 1-diphosphate + nicotinate + ATP + H2O = nicotinate beta-D-ribonucleotide + ADP + phosphate + diphosphate [RHEA:36163]

Sub-pathway: deamido-NAD(+) from nicotinate D-ribonucleotide
Step 1 of 1: nicotinate-nucleotide adenylyltransferase (EC 2.7.7.18). Genes: nadD (PTE_04435, W3V2E2)
  nicotinate beta-D-ribonucleotide + ATP + H(+) = deamido-NAD(+) + diphosphate [RHEA:22860]

Sub-pathway: NAD(+) from deamido-NAD(+) (L-Gln route)
Step 1 of 1: NAD(+) synthase (glutamine-hydrolyzing) (EC 6.3.5.1). Genes: nadE (PTE_00640, W3VC21)
  deamido-NAD(+) + L-glutamine + ATP + H2O = L-glutamate + AMP + diphosphate + NAD(+) + H(+) [RHEA:24384]

Sub-pathway: quinolinate from iminoaspartate
Step 1 of 1: quinolinate synthase (EC 2.5.1.72). Genes: nadA (PTE_04565, W3V069)
  iminosuccinate + dihydroxyacetone phosphate = quinolinate + phosphate + 2 H2O + H(+) [RHEA:25888]

Not placed at a step:
Other members. Genes: PTE_00446 (W3VDZ9)

Pathway: NAD(+) biosynthesis (cofactor biosynthesis) in Photorhabdus khanii NC19.
